One subsystem of Path2Models BMID000000141615, a genome-scale metabolic model of Treponema paraluiscuniculi (strain Cuniculi A): 4 reactions and 1 gene.
The model assigns no subsystems; reactions are grouped by the KEGG pathway of their KEGG reaction, so a group may be only a fragment of its pathway. Arrows are two-way because the pipeline did not curate directions.

reaction | equation | compartment | EC | gene rule | PMID
L-Lysine 2,3-aminomutase | L-lysinium(1+) ⇌ (3S)-3,6-diammoniohexanoate | intracellular | 5.4.3.2 | MetaCyc_GJC6_129_MONOMER | -
(3S)-3,6-Diaminohexanoate 5,6-aminomutase | (3S)-3,6-diammoniohexanoate ⇌ (3S,5S)-3,5-diammoniohexanoate | intracellular | 5.4.3.3 | - | -
L-erythro-3,5-diaminohexanoate:NAD+ oxidoreductase (deaminating) | H(+) + NADH(2-) + NH4(+) + (5S)-5-amino-3-oxohexanoic acid zwitterion ⇌ (3S,5S)-3,5-diammoniohexanoate + H2O + NAD(+) | intracellular | 1.4.1.11, 1.4.1.- | - | -
L-3-Aminobutyryl-CoA ammonia-lyase | NH4(+) + crotonoyl-CoA(4-) ⇌ L-3-aminobutanoyl-CoA(3-) | intracellular | 4.3.1.14 | - | -

Subsystem: Lysine degradation